Organism: Lentilactobacillus senioris DSM 24302 = JCM 17472. Proteins placed by automatic annotation (unreviewed entries).

Member: UTP--glucose-1-phosphate uridylyltransferase (EC 2.7.7.9). Genes: FC56_GL000180 (A0A0R2D0I5)
  alpha-D-glucose 1-phosphate + UTP + H(+) = UDP-alpha-D-glucose + diphosphate [RHEA:19889]

Pathway: nucleotide-sugar metabolism (carbohydrate metabolism) in Lentilactobacillus senioris DSM 24302 = JCM 17472.
